Organism: Skermania piniformis DSM 43998, genome GCF_019285775.1 (Actinomycetota); 6 of 11 orthologous groups of one pathway present.

- ThiD, Hydroxymethylpyrimidine/phosphomethylpyrimidine kinase (COG0351; EC 2.7.1.49;EC 2.7.4.7): KV203_RS02165 (WP_066467174.1, 289 aa)
  4-amino-5-hydroxymethyl-2-methylpyrimidine + ATP = 4-amino-2-methyl-5-(phosphooxymethyl)pyrimidine + ADP + H(+); 4-amino-2-methyl-5-(phosphooxymethyl)pyrimidine + ATP = 4-amino-2-methyl-5-(diphosphooxymethyl)pyrimidine + ADP
- ThiS, Sulfur carrier protein ThiS (COG2104): KV203_RS02115 (WP_246600456.1, 61 aa)
- ThiE, Thiamine monophosphate synthase (COG0352; EC 2.5.1.3): KV203_RS02105 (WP_246600455.1, 235 aa)
  (1) 2-[(2R,5Z)-2-carboxy-4-methylthiazol-5(2H)-ylidene]ethyl phosphate + 4-amino-2-methyl-5-(diphosphooxymethyl)pyrimidine + 2 H(+) = thiamine phosphate + CO2 + diphosphate. (2) 2-(2-carboxy-4-methylthiazol-5-yl)ethyl phosphate + 4-amino-2-methyl-5-(diphosphooxymethyl)pyrimidine + 2 H(+) = thiamine phosphate + CO2 + diphosphate. (3) 4-methyl-5-(2-phosphooxyethyl)-thiazole + 4-amino-2-methyl-5-(diphosphooxymethyl)pyrimidine + H(+) = thiamine phosphate + diphosphate
- ThiG, Thiazole synthase ThiGH, ThiG subunit (COG2022; EC 2.8.1.10): KV203_RS02120 (WP_246600878.1, 236 aa)
  [ThiS sulfur-carrier protein]-C-terminal-Gly-aminoethanethioate + 2-iminoacetate + 1-deoxy-D-xylulose 5-phosphate = [ThiS sulfur-carrier protein]-C-terminal Gly-Gly + 2-[(2R,5Z)-2-carboxy-4-methylthiazol-5(2H)-ylidene]ethyl phosphate + 2 H2O + H(+)
- ThiH, 2-iminoacetate synthase ThiH (COG1060; EC 4.1.99.19): KV203_RS14900 (WP_066471474.1, 848 aa)
  L-tyrosine + S-adenosyl-L-methionine + NADPH = 2-iminoacetate + 4-methylphenol + 5'-deoxyadenosine + L-methionine + NADP(+)
- ThiL, Thiamine monophosphate kinase (COG0611; EC 2.7.4.16): KV203_RS12350 (WP_246600133.1, 315 aa)
  thiamine phosphate + ATP = thiamine diphosphate + ADP
Not found in this genome: ThiC (COG0422), ThiI (COG0301), ThiM (COG2145), ThiN (COG1564), ThiR (COG1992)

Pathway or system: Thiamine biosynthesis.
